Protein biosynthesis > ribosome biogenesis > large ribosomal subunit (LSU) > LSU proteome > component RPL28
Beta vulgaris, MapMan bin assignment (PLAZA 5.0)

Identifier: 17.1.2.1.29
Parent bin: Protein biosynthesis > ribosome biogenesis > large ribosomal subunit (LSU) > LSU proteome

Genes assigned to this bin (2):
- EL10Ac9g21134
- EL10Ac2g03839
